Organism: Hafnia paralvei. Proteins placed by automatic annotation (unreviewed entries).

Member: pyruvate, water dikinase (EC 2.7.9.2). Genes: CJD50_19355 (A0A2A2M7H6)
  pyruvate + ATP + H2O = phosphoenolpyruvate + AMP + phosphate + 2 H(+) [RHEA:11364]
Member: glucose-6-phosphate isomerase (EC 5.3.1.9). Genes: pgi (CJD50_20065, A0A2A2M7E5)
  alpha-D-glucose 6-phosphate = beta-D-fructose 6-phosphate [RHEA:11816]
Member: triose-phosphate isomerase (EC 5.3.1.1). Genes: tpiA (CJD50_18035, A0A2A2M981)
  D-glyceraldehyde 3-phosphate = dihydroxyacetone phosphate [RHEA:18585]
Member: phosphoenolpyruvate carboxykinase (ATP) (EC 4.1.1.49). Genes: pckA (CJD50_11535, A0A2A2MC57)
  oxaloacetate + ATP = phosphoenolpyruvate + ADP + CO2 [RHEA:18617]

Pathway: gluconeogenesis (carbohydrate biosynthesis) in Hafnia paralvei.
